Ether lipid biosynthesis in Notodromas monacha

Class: Glycerolipid metabolism. Proteins placed by automatic annotation (unreviewed entries).

Member: alkylglycerone-phosphate synthase (EC 2.5.1.26). Genes: NMOB1V02_LOCUS755 (A0A7R9BFP7), NMOB1V02_LOCUS9383 (A0A7R9BX79)
  a long chain fatty alcohol + a 1-acylglycerone 3-phosphate = a 1-O-alkylglycerone 3-phosphate + a long-chain fatty acid + H(+) [RHEA:36171]
